A KEGG organism pathway
Organism: Bacteroides faecis (Prokaryotes > Bacteria > Bacteroidota > Bacteroides)
The steps and any description are KEGG's general ones. This genome's genes are matched to them by orthology.

Reaction sequence 1:
1) L-Serine => O-Acetyl-L-serine. L-Serine + Acetyl-CoA <=> O-Acetyl-L-serine + CoA (R00586, EC 2.3.1.30). Catalysed by serine O-acetyltransferase: K6V30_04920, K6V30_18735.
2) O-Acetyl-L-serine + Hydrogen sulfide => L-Cysteine. O-Acetyl-L-serine + Hydrogen sulfide <=> L-Cysteine + Acetate (R00897, EC 2.5.1.47). Catalysed by cysteine synthase: cysK (K6V30_04170), cysK (K6V30_22660).

Further reactions:
  Sulfate <=> Adenylyl sulfate. ATP + Sulfate <=> Diphosphate + Adenylyl sulfate (R00529, EC 2.7.7.4). Catalysed by sulfate adenylyltransferase subunit 1: cysN (K6V30_18600); sulfate adenylyltransferase subunit 2: cysD (K6V30_18605).
  Adenylyl sulfate => 3'-Phosphoadenylyl sulfate. ATP + Adenylyl sulfate <=> ADP + 3'-Phosphoadenylyl sulfate (R00509, EC 2.7.1.25). Catalysed by adenylylsulfate kinase: cysC (K6V30_18610).
  Thiosulfate => Tetrathionate. 2 Thiosulfate + Decylubiquinone <=> Tetrathionate + Decylubiquinol (R07177, EC 1.8.5.2). Catalysed by thiosulfate dehydrogenase (quinone): K6V30_19200.
  3'-Phosphoadenylyl sulfate => Adenylyl sulfate. 3'-Phosphoadenylyl sulfate + H2O <=> Adenylyl sulfate + Orthophosphate (R00508, EC 3.1.3.7). Catalysed by 3'(2'), 5'-bisphosphate nucleotidase: cysQ (K6V30_18620); bifunctional oligoribonuclease and PAP phosphatase NrnA: K6V30_08180.
  L-Homoserine => O-Succinyl-L-homoserine. Succinyl-CoA + L-Homoserine <=> CoA + O-Succinyl-L-homoserine (R01777, EC 2.3.1.46). Catalysed by homoserine O-succinyltransferase/O-acetyltransferase: metA (K6V30_01665).

Compounds on the reference map, across all species:
Acetate; Succinate; 3'-Phosphoadenylyl sulfate; Adenosine 3',5'-bisphosphate; Sulfate; L-Serine; Acetaldehyde; Sulfur; Sulfite; L-Cysteine; L-Homocysteine; Adenylyl sulfate; Taurine; L-Homoserine; Hydrogen sulfide; Thiosulfate; Methanethiol; Dimethyl sulfide; O-Acetyl-L-serine; O-Succinyl-L-homoserine; Trithionate; Tetrathionate; 2-(Methylthio)ethanesulfonate; S,S-Dimethyl-beta-propiothetin; 3-(Methylthio)propanoate; Dimethyl sulfone; Dimethyl sulfoxide; Methanesulfonic acid; Alkanesulfonate; S-Sulfanylglutathione; Polysulfide; 3-(Methylthio)propanoyl-CoA; 3-(Methylthio)acryloyl-CoA; Protein-trisulfide

This pathway is Sulfur metabolism - Bacteroides faecis.
KEGG pathway bfe00920
Class: Metabolism > Energy metabolism

Sulfur is an essential element for life and the metabolism of organic sulfur compounds plays an important role in the global sulfur cycle. Sulfur occurs in various oxidation states ranging from +6 in sulfate to -2 in sulfide (H2S). Sulfate reduction can occur in both an energy consuming assimilatory pathway and an energy producing dissimilatory pathway. The assimilatory pathway, which is found in a wide range of organisms, produces reduced sulfur compounds for the biosynthesis of S-containing amino acids and does not lead to direct excretion of sulfide. In the dissimilatory pathway, which is restricted to obligatory anaerobic bacterial and archaeal lineages, sulfate (or sulfur) is the terminal electron acceptor of the respiratory chain producing large quantities of inorganic sulfide. Both pathways start from the activation of sulfate by reaction with ATP to form adenylyl sulfate (APS). In the assimilatory pathway APS is converted to 3'-phosphoadenylyl sulfate (PAPS) and then reduced to sulfite, and sulfite is further reduced to sulfide by the assimilatory sulfite reductase. In the dissimilatory pathway APS is directly reduced to sulfite, and sulfite is further reduced to sulfide by the dissimilatory sulfite reductase. The capacity for oxidation of sulfur is quite widespread among bacteria and archaea, comprising phototrophs and chemolithoautotrophs. The SOX (sulfur-oxidation) system is a well-known sulfur oxidation pathway and is found in both photosynthetic and non-photosynthetic sulfur-oxidizing bacteria. Green sulfur bacteria and purple sulfur bacteria carry out anoxygenic photosynthesis with reduced sulfur compounds such as sulfide and elemental sulfur, as well as thiosulfate (in some species with the SOX system), as the electron donor for photoautotrophic growth. In some chemolithoautotrophic sulfur oxidizers (such as Thiobacillus denitrificans), it has been suggested that dissimilatory sulfur reduction enzymes operate in the reverse direction, forming a sulfur oxidation pathway from sulfite to APS and then to sulfate.

Modules complete in this genome:
  Cysteine biosynthesis, serine => cysteine (M00021)

Related pathways:
  Glycine, serine and threonine metabolism; Cysteine and methionine metabolism; Methane metabolism
